Gene list: KEGG_PHOSPHOGLYCERATE_KINASE
Species: Populus trichocarpa
Database: PlantGSEA
Description: phosphoglycerate kinase

Genes (4):
Potri.008G084400 Potri.008G084500 Potri.010G171500 Potri.010G171600
